DNA damage response > nucleotide excision repair (NER) > transcription-coupled nucleotide excision repair (TC-NER) > DNA repair protein (CSA)
Sequoiadendron giganteum, MapMan bin assignment (PLAZA 5.0)

Identifier: 14.6.2.1
Parent bin: DNA damage response > nucleotide excision repair (NER) > transcription-coupled nucleotide excision repair (TC-NER)

Genes assigned to this bin (1):
- SEGI_38356
